Urate degradation in Nonomuraea phyllanthi

Class: Purine metabolism. Proteins placed by automatic annotation (unreviewed entries).

Sub-pathway: (S)-allantoin from urate
Step 1 of 3: factor independent urate hydroxylase (EC 1.7.3.3). Genes: pucL (FH608_025545, A0A5C4W9M6)
  urate + O2 + H2O = 5-hydroxyisourate + H2O2 [RHEA:21368]
